beta-Lactam resistance - Shewanella acanthi
KEGG pathway sach01501
Organism: Shewanella acanthi (Prokaryotes > Bacteria > other Gammaproteobacteria > Shewanella)
Projected from a reference pathway through KEGG orthologs, so not all of it need apply to this organism.
Only part of this genome's gene assignments is listed here.
Class: Human Diseases > Drug resistance: antimicrobial

The beta-lactam antibiotics are the most widely used group of antibiotics, which exert their effect by interfering with the structural crosslinking of peptidoglycans in bacterial cell walls. Over the past decades, a rapid increase in the number of beta-lactam-resistant clinical isolates is observed. Bacterial resistance to beta-lactam antibiotics can be achieved by any of the following strategies: producing inactivating enzymes called beta-lactamases, altering the beta-lactam targets of penicillin-binding proteins (PBPs), reducing transport of beta-lactams into the periplasmic space via changes in porins, and using the mechanisms for exclusion of beta-lactams by way of efflux pumps. Resistance may result from intrinsic properties of organisms, through gene mutations, and through plasmid- and transposon-specified genes.

Interactions and regulation (reference wiring, genes placed by orthology):
- K0H61_11160 [ompF] activates beta-Lactam antibiotics.
- beta-Lactam antibiotics inhibits K0H61_16350 [mrcA], mrdA, K0H61_15870 [ftsI] and the complex of K0H61_07140 [acrB] + K0H61_09090 [acrA] + K0H61_15370 [tolC].

Genes:
- nagZ (K0H61_08050): beta-N-acetylhexosaminidase [K01207; EC 3.2.1.52]
- K0H61_09090: efflux RND transporter periplasmic adaptor subunit [K03585]
- K0H61_15870: peptidoglycan glycosyltransferase FtsI [K03587; EC 3.4.16.4]
- K0H61_16350: PBP1A family penicillin-binding protein [K05366; EC 2.4.99.28, 3.4.16.4]
- mrdA (K0H61_04140): penicillin-binding protein 2 [K05515; EC 3.4.16.4]
- K0H61_11160: porin [K09476]
- K0H61_15370: TolC family protein [K12340]
- K0H61_07140: efflux RND transporter permease subunit [K18138]
